Folate biosynthesis in Alkalitalea saponilacus SCBZ-SP2

Genome GCF_002201795.1 (Bacteroidota); 8 of 9 orthologous groups present.

- FolE, GTP cyclohydrolase I (COG0302; EC 3.5.4.16): CDL62_RS10555 (WP_079556469.1, 207 aa)
- NIF3, GTP cyclohydrolase II (COG0327; EC 3.5.4.16): CDL62_RS11115 (WP_079556359.1, 364 aa)
- PhoA, Alkaline phosphatase (COG1785; EC 3.1.3.1): CDL62_RS03045 (WP_079557719.1, 374 aa)
- FolB, Dihydroneopterin aldolase (COG1539; EC 4.1.2.25): CDL62_RS00790 (WP_079558106.1, 116 aa), CDL62_RS10150 (WP_079557421.1, 122 aa)
- FolK, 7,8-dihydro-6-hydroxymethylpterin-pyrophosphokinase (COG0801; EC 2.7.6.3): CDL62_RS00785 (WP_079558105.1, 124 aa), CDL62_RS09335 (WP_079558245.1, 169 aa)
- FolP, Dihydropteroate synthase (COG0294; EC 2.5.1.15): CDL62_RS17565 (WP_079557875.1, 296 aa)
- FolC, Folylpolyglutamate synthase/Dihydrofolate synthase (COG0285; EC 6.3.2.12;EC 6.3.2.17): CDL62_RS11225 (WP_079556334.1, 428 aa)
- FolA, Dihydrofolate reductase (COG0262; EC 1.5.1.3): CDL62_RS06965 (WP_079555845.1, 163 aa)
Not found in this genome: FolE2 (COG1469)
